# Thiamine metabolism - Conchiformibius steedae
KEGG pathway cste00730
Organism: Conchiformibius steedae (Prokaryotes > Bacteria > Betaproteobacteria > Conchiformibius)
The steps and any description are KEGG's general ones. This genome's genes are matched to them by orthology.
Only part of this genome's gene assignments is listed here.
Class: Metabolism > Metabolism of cofactors and vitamins

## Thiamine biosynthesis, prokaryotes, AIR (+ DXP/glycine) => TMP/TPP (module M00895, partly present)
1) Sulfur-carrier protein => Adenylyl-[sulfur-carrier protein]. Reaction R07459.
2) Adenylyl-[sulfur-carrier protein] => Thiocarboxy-[sulfur-carrier protein]. Reaction R07461.
3) New starting compound: Glycine => Iminoglycine. Glycine + Oxygen <=> Iminoglycine + Hydrogen peroxide (R07463, EC 1.4.3.19). Catalysed by glycine oxidase: H3L98_04505.
4) 1-Deoxy-D-xylulose 5-phosphate + Iminoglycine + Thiocarboxy-[sulfur-carrier protein] => 2-[(2R,5Z)-2-Carboxy-4-methylthiazol-5(2H)-ylidene]ethyl phosphate. 1-Deoxy-D-xylulose 5-phosphate + Iminoglycine + Thiocarboxy-[sulfur-carrier protein] <=> 2-[(2R,5Z)-2-Carboxy-4-methylthiazol-5(2H)-ylidene]ethyl phosphate + Sulfur-carrier protein + 2 H2O (R10247, EC 2.8.1.10). Catalysed by thiazole synthase: H3L98_04495.
5) 2-[(2R,5Z)-2-Carboxy-4-methylthiazol-5(2H)-ylidene]ethyl phosphate => 2-(2-Carboxy-4-methylthiazol-5-yl)ethyl phosphate. Reaction R09977.
6) New starting compound: Aminoimidazole ribotide => 4-Amino-2-methyl-5-(phosphooxymethyl)pyrimidine. Aminoimidazole ribotide + S-Adenosyl-L-methionine <=> 4-Amino-2-methyl-5-(phosphooxymethyl)pyrimidine + 5'-Deoxyadenosine + L-Methionine + Formate + CO (R03472, EC 4.1.99.17). Catalysed by phosphomethylpyrimidine synthase: thiC (H3L98_04510).
7) 4-Amino-2-methyl-5-(phosphooxymethyl)pyrimidine => 4-Amino-5-hydroxymethyl-2-methylpyrimidine diphosphate. ATP + 4-Amino-2-methyl-5-(phosphooxymethyl)pyrimidine <=> ADP + 4-Amino-5-hydroxymethyl-2-methylpyrimidine diphosphate (R04509, EC 2.7.4.7). Catalysed by hydroxymethylpyrimidine/phosphomethylpyrimidine kinase: thiD (H3L98_06260).
8) 4-Amino-5-hydroxymethyl-2-methylpyrimidine diphosphate + 2-(2-Carboxy-4-methylthiazol-5-yl)ethyl phosphate => Thiamin monophosphate. 4-Amino-5-hydroxymethyl-2-methylpyrimidine diphosphate + 2-(2-Carboxy-4-methylthiazol-5-yl)ethyl phosphate <=> Thiamin monophosphate + Diphosphate + CO2 (R10712, EC 2.5.1.3). Catalysed by thiamine-phosphate pyrophosphorylase: H3L98_06265.
9) Thiamin monophosphate => Thiamin diphosphate. Reaction R00617.

## Thiamine salvage pathway, HMP/HET => TMP (module M00899, partly present)
1) 5-(2-Hydroxyethyl)-4-methylthiazole => 4-Methyl-5-(2-phosphooxyethyl)thiazole. Reaction R04448.
2) New starting compound: 4-Amino-5-hydroxymethyl-2-methylpyrimidine => 4-Amino-2-methyl-5-(phosphooxymethyl)pyrimidine. ATP + 4-Amino-5-hydroxymethyl-2-methylpyrimidine <=> ADP + 4-Amino-2-methyl-5-(phosphooxymethyl)pyrimidine (R03471, EC 2.7.1.49). Catalysed by hydroxymethylpyrimidine/phosphomethylpyrimidine kinase: thiD.
3) 4-Amino-2-methyl-5-(phosphooxymethyl)pyrimidine => 4-Amino-5-hydroxymethyl-2-methylpyrimidine diphosphate. Reaction R04509 (thiD), as in step 7 of module M00895.
4) 4-Amino-5-hydroxymethyl-2-methylpyrimidine diphosphate + 4-Methyl-5-(2-phosphooxyethyl)thiazole => Thiamin monophosphate. 4-Amino-5-hydroxymethyl-2-methylpyrimidine diphosphate + 4-Methyl-5-(2-phosphooxyethyl)thiazole <=> Diphosphate + Thiamin monophosphate (R03223, EC 2.5.1.3). Catalysed by thiamine-phosphate pyrophosphorylase: H3L98_06265.

## Further reactions
- Thiamin monophosphate => Thiamine. Thiamin monophosphate + H2O <=> Thiamine + Orthophosphate (R02135, EC 3.1.3.100). Catalysed by ribosome biogenesis GTPase / thiamine phosphate phosphatase: rsgA (H3L98_09450).
- Thiamine => Thiamin diphosphate. ATP + Thiamine <=> AMP + Thiamin diphosphate (R00619, EC 2.7.6.2). Catalysed by thiamine pyrophosphokinase: H3L98_00705.
- Thiamin diphosphate => Thiamin monophosphate. Thiamin diphosphate + H2O <=> Thiamin monophosphate + Orthophosphate (R00615, EC 3.6.1.-). Catalysed by ribosome biogenesis GTPase / thiamine phosphate phosphatase: rsgA.
- Thiamin diphosphate => Thiamin triphosphate. Thiamin diphosphate + ADP <=> Thiamin triphosphate + AMP (R11319, EC 2.7.4.3). Catalysed by adenylate kinase: adk (H3L98_06040).
- D-Glyceraldehyde 3-phosphate + Pyruvate => 1-Deoxy-D-xylulose 5-phosphate. Pyruvate + D-Glyceraldehyde 3-phosphate <=> 1-Deoxy-D-xylulose 5-phosphate + CO2 (R05636, EC 2.2.1.7). Catalysed by 1-deoxy-D-xylulose-5-phosphate synthase: dxs (H3L98_10535).
- [Enzyme]-cysteine + L-Cysteine => [Enzyme]-S-sulfanylcysteine. [Enzyme]-cysteine + L-Cysteine <=> [Enzyme]-S-sulfanylcysteine + L-Alanine (R07460, EC 2.8.1.7). Catalysed by cysteine desulfurase: iscS (H3L98_09370).
